Pathway: Tyrosine metabolism - Mycolicibacter minnesotensis
KEGG pathway mmin00350
Organism: Mycolicibacter minnesotensis (Prokaryotes > Bacteria > Actinomycetota > Mycolicibacter)
The steps and any description are KEGG's general ones. This genome's genes are matched to them by orthology.
Class: Metabolism > Amino acid metabolism

Reactions
- L-Tyrosine <=> 3-(4-Hydroxyphenyl)pyruvate. L-Tyrosine + 2-Oxoglutarate <=> 3-(4-Hydroxyphenyl)pyruvate + L-Glutamate (R00734, EC 2.6.1.9). Catalysed by histidinol-phosphate aminotransferase: pat (MMIN_15040), MMIN_22910, hisC (MMIN_37570).
- Homogentisate => 4-Maleylacetoacetate. Homogentisate + Oxygen <=> 4-Maleylacetoacetate (R02519, EC 1.13.11.5). Catalysed by homogentisate 1,2-dioxygenase: hmgA (MMIN_05550).
- 3,4-Dihydroxyphenylacetate => Homovanillate. S-Adenosyl-L-methionine + 3,4-Dihydroxyphenylacetate <=> S-Adenosyl-L-homocysteine + Homovanillate (R03304, EC 2.1.1.6). Catalysed by catechol O-methyltransferase: MMIN_34850.
- Succinate semialdehyde => Succinate. Succinate semialdehyde + NAD+ + H2O <=> Succinate + NADH + H+ (R00713, EC 1.2.1.16). Catalysed by succinate-semialdehyde dehydrogenase / glutarate-semialdehyde dehydrogenase: gabD2_1 (MMIN_11750), gabD1 (MMIN_19520).
- Succinate semialdehyde => Succinate. Succinate semialdehyde + NADP+ + H2O <=> Succinate + NADPH + H+ (R00714, EC 1.2.1.16, 1.2.1.79). Catalysed by succinate-semialdehyde dehydrogenase / glutarate-semialdehyde dehydrogenase: gabD2_1, gabD1.
- Dopamine => 3-Methoxytyramine. S-Adenosyl-L-methionine + Dopamine <=> S-Adenosyl-L-homocysteine + 3-Methoxytyramine (R04301, EC 2.1.1.6). Catalysed by catechol O-methyltransferase: MMIN_34850.
- 3,4-Dihydroxymandelate <=> 3-Methoxy-4-hydroxymandelate. S-Adenosyl-L-methionine + 3,4-Dihydroxymandelate <=> S-Adenosyl-L-homocysteine + 3-Methoxy-4-hydroxymandelate (R04887, EC 2.1.1.6). Catalysed by catechol O-methyltransferase: MMIN_34850.
- L-Noradrenaline => L-Normetanephrine. S-Adenosyl-L-methionine + L-Noradrenaline <=> S-Adenosyl-L-homocysteine + L-Normetanephrine (R02534, EC 2.1.1.6). Catalysed by catechol O-methyltransferase: MMIN_34850.
- L-Adrenaline => L-Metanephrine. S-Adenosyl-L-methionine + L-Adrenaline <=> S-Adenosyl-L-homocysteine + L-Metanephrine (R02920, EC 2.1.1.6). Catalysed by catechol O-methyltransferase: MMIN_34850.
- 3,4-Dihydroxyphenylethyleneglycol <=> 3,4-Dihydroxymandelaldehyde. 3,4-Dihydroxyphenylethyleneglycol + NAD+ <=> 3,4-Dihydroxymandelaldehyde + NADH + H+ (R04880, EC 1.1.1.1). Catalysed by alcohol dehydrogenase: MMIN_00990; S-(hydroxymethyl)glutathione dehydrogenase / alcohol dehydrogenase: MMIN_11400, MMIN_18920; alcohol dehydrogenase, propanol-preferring: adhA (MMIN_35930).
- 3,4-Dihydroxyphenylethyleneglycol => 3-Methoxy-4-hydroxyphenylethyleneglycol. S-Adenosyl-L-methionine + 3,4-Dihydroxyphenylethyleneglycol <=> S-Adenosyl-L-homocysteine + 3-Methoxy-4-hydroxyphenylethyleneglycol (R04881, EC 2.1.1.6). Catalysed by catechol O-methyltransferase: MMIN_34850.
